heme b biosynthesis V (aerobic) in Roseitalea porphyridii
Subsystem of Roseitalea-porphyridii (paromita98/RECONSTRUCTION-OF-GENOME-SCALE-METABOLIC-MODEL), a genome-scale metabolic model of Roseitalea porphyridii. It holds 4 reactions and 2 genes.

1. Uroporphyrinogen-III carboxy-lyase, EC 4.1.1.37
   4 H+ + UroporphyrinogenIII → 4 CO2 + CoproporphyrinogenIII  (cytosol)
   Genes: NZ_CP036532_1_172634_171624
   KEGG R03197; MetaNetX MNXR105140

2. Coproporphyrinogen:oxygen oxidoreductase(decarboxylating), EC 1.3.3.3
   2 H+ + O2 + CoproporphyrinogenIII → 2 H2O + 2 CO2 + ProtoporphyrinogenIX  (cytosol)
   Genes: NZ_CP036532_1_2841490_2842404
   KEGG R03220; MetaNetX MNXR96880

3. coproporphyrinogen oxidase, EC 1.3.3.3
   2 H+ + 2 O2 + CoproporphyrinogenIII → 2 CO2 + 2 H2O2 + ProtoporphyrinogenIX  (cytosol)
   Genes: NZ_CP036532_1_2841490_2842404

4. Uroporphyrinogen I carboxy-lyase, EC 4.1.1.37
   4 H+ + UroporphyrinogenI → 4 CO2 + CoproporphyrinogenI  (cytosol)
   Genes: NZ_CP036532_1_172634_171624
   KEGG R04972; MetaNetX MNXR105141

Genes: NZ_CP036532_1_172634_171624, NZ_CP036532_1_2841490_2842404